Lipoprotein biosynthesis (N-acyl transfer) in Chitinophaga niastensis

Class: Protein modification. Proteins placed by automatic annotation (unreviewed entries).

Member: apolipoprotein N-acyltransferase (EC 2.3.1.269). Genes: lnt (CLV51_1011499, A0A2P8HVE6)
  N-terminal S-1,2-diacyl-sn-glyceryl-L-cysteinyl-[lipoprotein] + a glycerophospholipid = N-acyl-S-1,2-diacyl-sn-glyceryl-L-cysteinyl-[lipoprotein] + a 2-acyl-sn-glycero-3-phospholipid + H(+) [RHEA:48228]
